Valine, leucine, and isoleucine metabolism in Porticoccus hydrocarbonoclasticus MCTG13d
Subsystem of EMBL GEMs Porticoccus hydrocarbonoclasticus MCTG13d, a genome-scale metabolic model of Porticoccus hydrocarbonoclasticus MCTG13d. It holds 15 reactions and 11 genes.
The model file names no subsystems; reactions are grouped by the subsystem or pathway that their identifiers have in BiGG, VMH, KEGG or MetaCyc, so a group may be only a fragment of its pathway.

reaction | equation | compartment | EC | gene rule | PMID
ACLS: Acetolactate synthase | H+ + 2 Pyruvate → (S)-2-Acetolactate + CO2 | cytosol | 2.2.1.6 | U740_RS06445 [WP_036859815_1] and ilvN [WP_036859816_1] | -
KARA1: Ketol-acid reductoisomerase (2,3-dihydroxy-3-methylbutanoate) | (R)-2,3-Dihydroxy-3-methylbutanoate + Nicotinamide adenine dinucleotide phosphate ⇌ (S)-2-Acetolactate + H+ + Nicotinamide adenine dinucleotide phosphate - reduced | cytosol | 1.1.1.86 | ilvC [WP_036859817_1] | -
DHAD1: Dihydroxy-acid dehydratase (2,3-dihydroxy-3-methylbutanoate) | (R)-2,3-Dihydroxy-3-methylbutanoate → 3-Methyl-2-oxobutanoate + H2O | cytosol | 4.2.1.9 | ilvD [WP_036859068_1] | -
IPPS: 2-isopropylmalate synthase | 3-Methyl-2-oxobutanoate + Acetyl-CoA + H2O → 3-Carboxy-3-hydroxy-4-methylpentanoate + Coenzyme A + H+ | cytosol | 2.3.3.13 | U740_RS06465 [WP_036859819_1] or leuA [WP_051921156_1] | -
IPPMIb: 2-isopropylmalate hydratase | 2-Isopropylmaleate + H2O ⇌ 3-Carboxy-3-hydroxy-4-methylpentanoate | cytosol | 4.2.1.33 | leuC [WP_036860162_1] and leuD [WP_036860163_1] | -
VALTA: Valine transaminase | 2-Oxoglutarate + L-Valine ⇌ 3-Methyl-2-oxobutanoate + L-Glutamate | cytosol | 2.6.1.6 | U740_RS03775 [WP_036859073_1] | -
ILETA: Isoleucine transaminase | 2-Oxoglutarate + L-Isoleucine ⇌ (S)-3-Methyl-2-oxopentanoate + L-Glutamate | cytosol | 2.6.1.42 | U740_RS03775 [WP_036859073_1] | -
LEUTAi: Leucine transaminase (irreversible) | 4-Methyl-2-oxopentanoate + L-Glutamate → 2-Oxoglutarate + L-Leucine | cytosol | 2.6.1.67 | U740_RS03775 [WP_036859073_1] | -
IPMD: 3-isopropylmalate dehydrogenase | 3-Carboxy-2-hydroxy-4-methylpentanoate + Nicotinamide adenine dinucleotide → 3-Carboxy-4-methyl-2-oxopentanoate + H+ + Nicotinamide adenine dinucleotide - reduced | cytosol | 1.1.1.85 | leuB [WP_036860164_1] | -
OMCDC: 2-Oxo-4-methyl-3-carboxypentanoate decarboxylation | 3-Carboxy-4-methyl-2-oxopentanoate + H+ → 4-Methyl-2-oxopentanoate + CO2 | cytosol | 1.1.1.85 | none (spontaneous) | -
IPPMIa: 3-isopropylmalate dehydratase | 3-Carboxy-2-hydroxy-4-methylpentanoate ⇌ 2-Isopropylmaleate + H2O | cytosol | 4.2.1.33 | leuC [WP_036860162_1] and leuD [WP_036860163_1] | -
THRD_L: L-threonine deaminase | L-Threonine → 2-Oxobutanoate + Ammonium | cytosol | 4.3.1.19 | ilvA [WP_036858720_1] | -
ACHBS: 2-aceto-2-hydroxybutanoate synthase | 2-Oxobutanoate + H+ + Pyruvate → (S)-2-Aceto-2-hydroxybutanoate + CO2 | cytosol | 2.2.1.6 | U740_RS06445 [WP_036859815_1] and ilvN [WP_036859816_1] | -
KARA2: Ketol-acid reductoisomerase (2-Acetolactate) | (S)-2-Aceto-2-hydroxybutanoate + H+ + Nicotinamide adenine dinucleotide phosphate - reduced ⇌ (R)-2,3-Dihydroxy-3-methylpentanoate + Nicotinamide adenine dinucleotide phosphate | cytosol | 1.1.1.86 | ilvC [WP_036859817_1] | -
DHAD2: Dihydroxy-acid dehydratase (2,3-dihydroxy-3-methylpentanoate) | (R)-2,3-Dihydroxy-3-methylpentanoate → (S)-3-Methyl-2-oxopentanoate + H2O | cytosol | 4.2.1.9 | ilvD [WP_036859068_1] | -

Genes: U740_RS06445, ilvN, ilvD, U740_RS03775, leuB, leuC, leuD, U740_RS06465, leuA, ilvC, ilvA